One subsystem of EMBL GEMs Mycobacterium setense DSM 45070, a genome-scale metabolic model of Mycobacterium setense DSM 45070: 13 reactions and 18 genes.
The model file names no subsystems; reactions are grouped by the subsystem or pathway that their identifiers have in BiGG, VMH, KEGG or MetaCyc, so a group may be only a fragment of its pathway.

1. Oxoglutarate dehydrogenase (dihydrolipoamide S-succinyltransferase), EC 2.3.1.61
   CoA + S Succinyldihydrolipoamide → Succinyl-CoA + Dihydrolipoamide  (cytosol)
   Genes: WP_039380531.1

2. Succinyl-CoA synthetase (ADP-forming), EC 6.2.1.5
   ATP + CoA + Succinate ⇌ ADP + Phosphate + Succinyl-CoA  (cytosol)
   Genes: WP_039324698.1 and WP_039381892.1

3. Fumarate reductase, EC 1.3.99.1
   2-Demethylmenaquinol 8 + Fumarate → 2-Demethylmenaquinone 8 + Succinate  (cytosol)
   Genes: (WP_029107146.1 and WP_039312949.1 and WP_039317324.1 and WP_082017495.1) or (WP_029107146.1 and WP_039313805.1 and WP_039317324.1 and WP_082017495.1) or (WP_029107146.1 and WP_039317321.1 and WP_039317324.1 and WP_082017495.1)

4. Fumarase, EC 4.2.1.2
   Fumarate + H2O ⇌ L-Malate  (cytosol)
   Genes: WP_039381490.1

5. Malate dehydrogenase (ubiquinone 8 as acceptor)
   L-Malate + Ubiquinone-8 → Oxaloacetate + Ubiquinol-8  (cytosol)
   Genes: WP_039319078.1

6. Citrate synthase, EC 2.3.3.3
   Acetyl-CoA + H2O + Oxaloacetate → Citrate + CoA + H+  (cytosol)
   Genes: WP_039324893.1 or WP_039325200.1 or WP_052235946.1

7. Aconitase, EC 4.2.1.3
   Citrate ⇌ Isocitrate  (cytosol)
   Genes: WP_039379495.1

8. Isocitrate dehydrogenase (NADP), EC 1.1.1.42
   Isocitrate + NADP+ ⇌ 2-Oxoglutarate + CO2 + NADPH  (cytosol)
   Genes: WP_039378276.1

9. 2 oxoglutarate decarboxylase, EC 4.1.1.71
   2-Oxoglutarate + H+ → CO2 + Succinic semialdehyde  (cytosol)
   Genes: WP_039323584.1

10. Citrate lyase, EC 4.1.3.6
   Citrate → Acetate + Oxaloacetate  (cytosol)
   Genes: WP_039380865.1

11. Malate dehydrogenase (menaquinone 8 as acceptor)
   L-Malate + Menaquinone 8 → Menaquinol 8 + Oxaloacetate  (cytosol)
   Genes: WP_039319078.1

12. Fumarate reductase
   Fumarate + Menaquinol 8 → Menaquinone 8 + Succinate  (cytosol)
   Genes: (WP_029107146.1 and WP_039312949.1 and WP_039317324.1 and WP_082017495.1) or (WP_029107146.1 and WP_039313805.1 and WP_039317324.1 and WP_082017495.1) or (WP_029107146.1 and WP_039317321.1 and WP_039317324.1 and WP_082017495.1)

13. Succinate dehydrogenase, EC 1.3.5.1
   FADH2 + Fumarate → FAD + Succinate  (cytosol)
   Genes: (WP_029107146.1 and WP_039312949.1 and WP_039317324.1 and WP_082017495.1) or (WP_029107146.1 and WP_039313805.1 and WP_039317324.1 and WP_082017495.1) or (WP_029107146.1 and WP_039317321.1 and WP_039317324.1 and WP_082017495.1)

Genes: WP_039379495.1, WP_039380531.1, WP_039380865.1, WP_039324893.1, WP_039325200.1, WP_052235946.1, WP_029107146.1, WP_039312949.1, WP_039317324.1, WP_082017495.1, WP_039313805.1, WP_039317321.1, WP_039381490.1, WP_039378276.1, WP_039319078.1, WP_039323584.1, WP_039324698.1, WP_039381892.1

Subsystem: Citric Acid Cycle